Pathway: Novobiocin biosynthesis - Burkholderia territorii
KEGG pathway btei00401
Organism: Burkholderia territorii (Prokaryotes > Bacteria > Betaproteobacteria > Burkholderia)
Projected from a reference pathway through KEGG orthologs, so not all of it need apply to this organism.
Class: Metabolism > Biosynthesis of other secondary metabolites

Reactions
  L-Tyrosine <=> 3-(4-Hydroxyphenyl)pyruvate. L-Tyrosine + 2-Oxoglutarate <=> 3-(4-Hydroxyphenyl)pyruvate + L-Glutamate (R00734, EC 2.6.1.57, 2.6.1.9). Catalysed by histidinol-phosphate aminotransferase: WS51_12555, WS51_24385; aromatic-amino-acid transaminase: WS51_04995, WS51_21165, WS51_21415.
  Prephenate => 3-(4-Hydroxyphenyl)pyruvate. Prephenate + NAD+ <=> 3-(4-Hydroxyphenyl)pyruvate + CO2 + NADH + H+ (R01728, EC 1.3.1.12). Catalysed by prephenate dehydrogenase: WS51_15470.
